Organism: Cucumis sativus
Source: MapMan bin assignment (MapMan store resource 536)

Genes assigned to this bin (7):
csav3_3g038800, csav3_4g024970, csav3_5g008050, csav3_6g041900, csav3_7g006090, csav3_5g026650, csav3_2g018090

MapMan bin: Cytoskeleton organisation > microfilament network > actin filament protein
Identifier: 20.2.1
Parent bin: Cytoskeleton organisation > microfilament network
